One subsystem of EMBL GEMs Orenia marismortui DSM 5156, a genome-scale metabolic model of Orenia marismortui DSM 5156: 54 reactions and 2 genes.
The model file names no subsystems; reactions are grouped by the subsystem or pathway that their identifiers have in BiGG, VMH, KEGG or MetaCyc, so a group may be only a fragment of its pathway.

- L-alanine-D-glutamate-meso-2,6-diaminoheptanedioate [extracellular space] <=> L-alanine-D-glutamate-meso-2,6-diaminoheptanedioate [periplasm]. LalaDgluMdap (tripeptide) transport via diffusion (extracellular to periplasm), no gene assigned.
- Acetate [extracellular space] <=> Acetate [periplasm]. Acetate transport via diffusion (extracellular to periplasm), encoded by WP_018250118.1.
- Adenine [extracellular space] <=> Adenine [periplasm]. Adenine transport via diffusion (extracellular to periplasm), no gene assigned.
- N-Acetyl-D-glucosamine(anhydrous)N-Acetylmuramic acid [extracellular space] <=> N-Acetyl-D-glucosamine(anhydrous)N-Acetylmuramic acid [periplasm]. GlcNAc-anhMurNAc transport via diffusion (extracellular to periplasm), no gene assigned.
- Arsenite [extracellular space] <=> Arsenite [periplasm]. Arsenite transport via diffusion (extracellular to periplasm), no gene assigned.
- L-Aspartate [extracellular space] <=> L-Aspartate [periplasm]. L-aspartate transport via diffusion (extracellular to periplasm), no gene assigned.
- Butyrate (n-C4:0) [extracellular space] <=> Butyrate (n-C4:0) [periplasm]. Butyrate transport via diffusion (extracellular to periplasm), encoded by WP_018250118.1.
- Calcium [extracellular space] <=> Calcium [periplasm]. Calcium (Ca+2) transport via diffusion (extracellular to periplasm) (EC 3.6.3.8), encoded by WP_018250118.1.
- Cadmium [extracellular space] <=> Cadmium [periplasm]. Cadmium (Cd+2) transport via diffusion (extracellular to periplasm), encoded by WP_018250118.1.
- Choline [extracellular space] <=> Choline [periplasm]. Choline transport via diffusion (extracellular to periplasm), no gene assigned.
- Chloride [extracellular space] <=> Chloride [periplasm]. Chloride (Cl-1) transport via diffusion (extracellular to periplasm), encoded by WP_018250118.1.
- CO2 [extracellular space] <=> CO2 [periplasm]. CO2 transport via diffusion (extracellular to periplasm), encoded by WP_018250118.1.
- Co2+ [extracellular space] <=> Co2+ [periplasm]. Cobalt (Co+2) transport via diffusion (extracellular to periplasm), encoded by WP_018250118.1.
- Cu2+ [extracellular space] <=> Cu2+ [periplasm]. Copper (Cu+2) transport via diffusion (extracellular to periplasm), encoded by WP_018250118.1.
- L-Cysteine [extracellular space] <=> L-Cysteine [periplasm]. L-cysteine transport via diffusion (extracellular to periplasm), no gene assigned.
- Ethanol [extracellular space] <=> Ethanol [periplasm]. Ethanol transport via diffusion (extracellular to periplasm), encoded by WP_018250118.1.
- Fe2+ [extracellular space] <=> Fe2+ [periplasm]. Iron (II) transport via diffusion (extracellular to periplasm), encoded by WP_018250118.1.
- Fe3+ [extracellular space] <=> Fe3+ [periplasm]. Iron (III) transport via diffusion (extracellular to periplasm), encoded by WP_018250118.1.
- Formate [extracellular space] <=> Formate [periplasm]. Formate transport via diffusion (extracellular to periplasm), encoded by WP_018250118.1.
- D-Galactose [extracellular space] <=> D-Galactose [periplasm]. D-galactose transport via diffusion (extracellular to periplasm), no gene assigned.
- D-Glucose [extracellular space] <=> D-Glucose [periplasm]. Glucose transport via diffusion (extracellular to periplasm), encoded by WP_083900057.1.
- D-Glucuronate [extracellular space] <=> D-Glucuronate [periplasm]. D-glucuronat transport via diffusion (extracellular to periplasm), encoded by WP_018250118.1.
- Glycerol [extracellular space] <=> Glycerol [periplasm]. Glycerol transport via diffusion (extracellular to periplasm), encoded by WP_018250118.1.
- H2O [extracellular space] <=> H2O [periplasm]. H2O transport via diffusion (extracellular to periplasm), encoded by WP_018250118.1 (can also be spontaneous).
- Hydrogen sulfide [extracellular space] <=> Hydrogen sulfide [periplasm]. H2s transport via diffusion (extracellular to periplasm), no gene assigned.
- H2 [extracellular space] <=> H2 [periplasm]. Hydrogen transport via diffusion (extracellular to periplasm), encoded by WP_018250118.1.
- H+ [extracellular space] <=> H+ [periplasm]. Proton transport via diffusion (extracellular to periplasm), encoded by WP_018250118.1.
- Hypoxanthine [extracellular space] <=> Hypoxanthine [periplasm]. Hypoxanthine transport via diffusion (extracellular to periplasm), encoded by WP_018250118.1.
- L-Isoleucine [extracellular space] <=> L-Isoleucine [periplasm]. L-isoleucine transport via diffusion (extracellular to periplasm), encoded by WP_018250118.1.
- Potassium [extracellular space] <=> Potassium [periplasm]. Potassium transport via diffusion (extracellular to periplasm), encoded by WP_018250118.1.
- Lactose [extracellular space] <=> Lactose [periplasm]. Lactose transport via diffusion (extracellular to periplasm), no gene assigned.
- L-Leucine [extracellular space] <=> L-Leucine [periplasm]. L-leucine transport via diffusion (extracellular to periplasm), encoded by WP_018250118.1.
- Methanol [extracellular space] <=> Methanol [periplasm]. Methanol transport via diffusion (extracellular to periplasm), encoded by WP_018250118.1.
- Magnesium [extracellular space] <=> Magnesium [periplasm]. Magnesium (Mg+2) transport via diffusion (extracellular to periplasm), encoded by WP_018250118.1.
- Mn2+ [extracellular space] <=> Mn2+ [periplasm]. Manganese (Mn+2) transport via diffusion (extracellular to periplasm), encoded by WP_018250118.1.
- Methanesulfonate [extracellular space] <=> Methanesulfonate [periplasm]. Methanesulfonate transport via diffusion (extracellular to periplasm), encoded by WP_018250118.1.
- Sodium [extracellular space] <=> Sodium [periplasm]. Sodium transport via diffusion (extracellular to periplasm), encoded by WP_018250118.1.
- Ammonium [extracellular space] <=> Ammonium [periplasm]. Ammonia transport via diffusion (extracellular to periplasm), encoded by WP_018250118.1 (can also be spontaneous).
- Nickel [extracellular space] <=> Nickel [periplasm]. Nickel transport via diffusion (extracellular to periplasm), encoded by WP_018250118.1.
- Nitrite [extracellular space] <=> Nitrite [periplasm]. Nitrite transport via diffusion (extracellular to periplasm), encoded by WP_018250118.1.
- Nitrate [extracellular space] <=> Nitrate [periplasm]. Nitrate transport via diffusion (extracellular to periplasm), encoded by WP_018250118.1.
- Phosphate [extracellular space] <=> Phosphate [periplasm]. Phosphate transport via diffusion (extracellular to periplasm), encoded by WP_018250118.1.
- Propionate (n-C3:0) [extracellular space] <=> Propionate (n-C3:0) [periplasm]. Propionate transport via diffusion, encoded by WP_018250118.1.
- Putrescine [extracellular space] <=> Putrescine [periplasm]. Putrescine transport via diffusion (extracellular to periplasm), no gene assigned.
- Pyruvate [extracellular space] <=> Pyruvate [periplasm]. Pyruvate transport via diffusion (extracellular to periplasm), encoded by WP_018250118.1.
- D-Ribose [extracellular space] <=> D-Ribose [periplasm]. Ribose transport via diffusion (extracellular to periplasm), no gene assigned.
- L-Serine [extracellular space] <=> L-Serine [periplasm]. L-serine transport via diffusion (extracellular to periplasm), no gene assigned.
- Sulfite [extracellular space] <=> Sulfite [periplasm]. Sulfite transport via diffusion (extracellular to periplasm), encoded by WP_018250118.1.
- Sulfate [extracellular space] <=> Sulfate [periplasm]. Sulfate transport via diffusion (extracellular to periplasm), encoded by WP_018250118.1.
- Sucrose [extracellular space] <=> Sucrose [periplasm]. Sucrose transport transport via diffusion (extracellular to periplasm), encoded by WP_083900057.1.
- Taurine [extracellular space] <=> Taurine [periplasm]. Taurine transport via diffusion (extracellular to periplasm), encoded by WP_018250118.1.
- Thiosulfate [extracellular space] <=> Thiosulfate [periplasm]. Thiosulfate transport via diffusion (extracellular to periplasm), encoded by WP_018250118.1.
- L-Valine [extracellular space] <=> L-Valine [periplasm]. L-valine transport via diffusion (extracellular to periplasm), encoded by WP_018250118.1.
- Zinc [extracellular space] <=> Zinc [periplasm]. Zinc (Zn+2) transport via diffusion (extracellular to periplasm), encoded by WP_018250118.1.

Genes: WP_018250118.1, WP_083900057.1

Subsystem: Transport, Outer Membrane Porin